Pathway: Methane metabolism - Martes martes (European pine marten)
KEGG pathway mmaq00680
Organism: Martes martes (European pine marten)
Projected from a reference pathway through KEGG orthologs, so not all of it need apply to this organism.
Only part of this genome's gene assignments is listed here.
Class: Metabolism > Energy metabolism

Reactions
* L-Serine => Hydroxypyruvate. L-Serine + Glyoxylate <=> Hydroxypyruvate + Glycine (R00588, EC 2.6.1.45). Catalysed by alanine-glyoxylate transaminase / serine-glyoxylate transaminase / serine-pyruvate transaminase: AGXT (308339464).
* Acetate <=> Acetyl-CoA. ATP + Acetate + CoA <=> AMP + Diphosphate + Acetyl-CoA (R00235, EC 6.2.1.1). Catalysed by acetyl-CoA synthetase: ACSS2 (308348632), ACSS1 (308348771).
* Glycerone => Glycerone phosphate. ATP + Glycerone <=> ADP + Glycerone phosphate (R01011, EC 2.7.1.29). Catalysed by triose/dihydroxyacetone kinase / FAD-AMP lyase (cyclizing): TKFC (308350207).
* Glycerone phosphate <=> D-Fructose 1,6-bisphosphate. D-Fructose 1,6-bisphosphate <=> Glycerone phosphate + D-Glyceraldehyde 3-phosphate (R01068, EC 4.1.2.13). Catalysed by fructose-bisphosphate aldolase, class I: ALDOC (308338066), ALDOB (308353255), ALDOA (308359626).
* D-Fructose 6-phosphate => D-Fructose 1,6-bisphosphate. ATP + D-Fructose 6-phosphate <=> ADP + D-Fructose 1,6-bisphosphate (R00756, EC 2.7.1.11). Catalysed by 6-phosphofructokinase 1: PFKP (308347645), PFKM (308348139), PFKL (308353175).
* O-Phospho-L-serine => L-Serine. O-Phospho-L-serine + H2O <=> L-Serine + Orthophosphate (R00582, EC 3.1.3.3). Catalysed by phosphoserine phosphatase: PSPH (308359684).
* 2-Phospho-D-glycerate <=> 3-Phospho-D-glycerate (R01518, EC 5.4.2.11). Catalysed by 2,3-bisphosphoglycerate-dependent phosphoglycerate mutase: PGAM2 (308352355), PGAM1 (308355216).
